A KEGG organism pathway
Organism: Mycoplasmoides genitalium G37 (Prokaryotes > Bacteria > Mycoplasmatota > Mycoplasmoides)
The steps and any description are KEGG's general ones. This genome's genes are matched to them by orthology.

[Reactions]
  Riboflavin => FMN. ATP + Riboflavin <=> ADP + FMN (R00549, EC 2.7.1.26). Catalysed by riboflavin kinase / FMN adenylyltransferase: ribF (MG_145).
  FMN => FAD. ATP + FMN <=> Diphosphate + FAD (R00161, EC 2.7.7.2). Catalysed by riboflavin kinase / FMN adenylyltransferase: ribF.

Name of this pathway: Riboflavin metabolism - Mycoplasmoides genitalium G37
KEGG pathway mge00740
Class: Metabolism > Metabolism of cofactors and vitamins
